A KEGG organism pathway
Organism: Streptomyces griseofuscus (Prokaryotes > Bacteria > Actinomycetota > Streptomyces)
Derived from the reference map by orthology, which does not show that the pathway is active here.

[Reactions]
* Squalene <=> Diploptene (R07322, EC 5.4.99.17). Catalysed by squalene-hopene/tetraprenyl-beta-curcumene cyclase: shc (HEP81_01168).
* Squalene => Diplopterol. Squalene + H2O <=> Diplopterol (R07323, EC 4.2.1.129). Catalysed by squalene-hopene/tetraprenyl-beta-curcumene cyclase: shc.
* trans,trans-Farnesyl diphosphate => (1E,4S,5E,7R)-Germacra-1(10),5-dien-11-ol. trans,trans-Farnesyl diphosphate + H2O <=> (1E,4S,5E,7R)-Germacra-1(10),5-dien-11-ol + Diphosphate (R07647, EC 4.2.3.22). Catalysed by germacradienol/geosmin synthase: HEP81_01918.
* (1E,4S,5E,7R)-Germacra-1(10),5-dien-11-ol => Geosmin. (1E,4S,5E,7R)-Germacra-1(10),5-dien-11-ol + H2O <=> Geosmin + Acetone (R09487, EC 4.1.99.16). Catalysed by germacradienol/geosmin synthase: HEP81_01918.
* trans,trans-Farnesyl diphosphate => (-)-Germacrene D. trans,trans-Farnesyl diphosphate <=> (-)-Germacrene D + Diphosphate (R07648, EC 4.2.3.75). Catalysed by germacradienol/geosmin synthase: HEP81_01918.
* trans,trans-Farnesyl diphosphate => (+)-epi-Isozizaene. trans,trans-Farnesyl diphosphate <=> (+)-epi-Isozizaene + Diphosphate (R07830, EC 4.2.3.37). Catalysed by epi-isozizaene synthase: HEP81_02794.
* (+)-epi-Isozizaene => (5S)-Albaflavenol. (+)-epi-Isozizaene + 2 Reduced [2Fe-2S] ferredoxin + 2 H+ + Oxygen <=> (5S)-Albaflavenol + 2 Oxidized [2Fe-2S] ferredoxin + H2O (R08851, EC 1.14.15.39). Catalysed by epi-isozizaene 5-monooxygenase / beta-farnesene synthase: HEP81_02793.
* (5S)-Albaflavenol => Albaflavenone. (5S)-Albaflavenol + 2 Reduced [2Fe-2S] ferredoxin + 2 H+ + Oxygen <=> Albaflavenone + 2 Oxidized [2Fe-2S] ferredoxin + 2 H2O (R08852, EC 1.14.15.39). Catalysed by epi-isozizaene 5-monooxygenase / beta-farnesene synthase: HEP81_02793.
* (5S)-Albaflavenol => Albaflavenone. (5R)-Albaflavenol + 2 Reduced [2Fe-2S] ferredoxin + 2 H+ + Oxygen <=> Albaflavenone + 2 Oxidized [2Fe-2S] ferredoxin + 2 H2O (R08854, EC 1.14.15.39). Catalysed by epi-isozizaene 5-monooxygenase / beta-farnesene synthase: HEP81_02793.
* (+)-epi-Isozizaene => (5S)-Albaflavenol. (+)-epi-Isozizaene + 2 Reduced [2Fe-2S] ferredoxin + 2 H+ + Oxygen <=> (5R)-Albaflavenol + 2 Oxidized [2Fe-2S] ferredoxin + H2O (R08853, EC 1.14.15.39). Catalysed by epi-isozizaene 5-monooxygenase / beta-farnesene synthase: HEP81_02793.
* trans,trans-Farnesyl diphosphate => beta-Farnesene. trans,trans-Farnesyl diphosphate <=> beta-Farnesene + Diphosphate (R08695, EC 4.2.3.47). Catalysed by epi-isozizaene 5-monooxygenase / beta-farnesene synthase: HEP81_02793.

[Compounds on the reference map, across all species]
trans,trans-Farnesyl diphosphate; Squalene; (S)-2,3-Epoxysqualene; (2E,6E)-Farnesol; Pentalenene; Trichodiene; Aristolochene; (2Z,6E)-Farnesol; Presqualene diphosphate; 2-trans,6-trans-Farnesal; PR-toxin; Nivalenol; Tetrahymanol; Diplopterol; Diploptene; delta-Cadinene; Gossypol; alpha-Amyrin; beta-Amyrin; Lupeol; Taraxerol; Costunolide; Capsidiol; beta-Caryophyllene; alpha-Farnesene; beta-Farnesene; Germacrene B; Humulene; Longifolene; Nerolidol; beta-Selinene; Solavetivone; Vetispiradiene; Amorpha-4,11-diene; (+)-Germacrene A; (-)-Germacrene D; (1E,4S,5E,7R)-Germacra-1(10),5-dien-11-ol; (+)-epi-Isozizaene; Geosmin; (S)-beta-Bisabolene; gamma-Bisabolene; gamma-Humulene; (+)-Valencene; (5S)-Albaflavenol; Albaflavenone; (5R)-Albaflavenol; 8-epi-Cedrol; Germacra-1(10),4,11(13)-trien-12-ol; Germacrene A acid; 5-Epiaristolochene; Solavetivol; 24-Hydroxy-beta-amyrin; (+)-alpha-Santalene; (+)-alpha-Barbatene; (+)-delta-Selinene; (3R,6E)-Nerolidol; Germacrene C; (E)-gamma-Bisabolene; (E)-alpha-Bisabolene; (S)-beta-Macrocarpene; cis-Muurola-3,5-diene; Patchoulol; Isomultiflorenol; Cucurbitadienol; Protostadienol; Arabidiol; Dammarenediol-II; Thalianol; Germanicol; Dammara-20,24-diene; Camelliol C; Lupan-3beta,20-diol; (+)-beta-Chamigrene; Parkeol; Pentalen-13-al; (+)-beta-Caryophyllene; (+)-Caryolan-1-ol; 7-epi-alpha-Selinene; 5-epi-alpha-Selinene; Avermitilol; Achilleol B; alpha-seco-Amyrin; Marneral; beta-seco-Amyrin; Tirucalla-7,24-dien-3beta-ol; Baruol; (E)-2-epi-beta-Caryophyllene; (+)-epi-alpha-Bisabolol; (+)-Thujopsene

Name of this pathway: Sesquiterpenoid and triterpenoid biosynthesis - Streptomyces griseofuscus
KEGG pathway sgf00909
Class: Metabolism > Metabolism of terpenoids and polyketides

Sesquiterpenoids (C15 terpenoids) are a group of terpenoids consisting of three isoprene units. They are derive from farnesyl diphosphate (FPP) and can be cyclized to produce various skeletal structures. Sesquiterpenoid biosynthesis begins with the loss of diphosphate from FPP under the action of sesquiterpene synthesis enzymes, generating an allylic cation that is highly susceptible to intramolecular attacks. Cyclization of the farnesyl cation may take place onto either of the remaining double bonds with the result that 6-, 10-, or 11-membered rings may be formed. Many sesquiterpenoids have been isolated from plants, fungi, marine organisms, and Streptomyces species. This map shows a few examples of acyclic and cyclic sesquiterpenoids.

[Related pathways]
* Terpenoid backbone biosynthesis
